Histidine metabolism - Anatilimnocola aggregata
KEGG pathway aagg00340
Organism: Anatilimnocola aggregata (Prokaryotes > Bacteria > Planctomycetota > Anatilimnocola)
Projected from a reference pathway through KEGG orthologs, so not all of it need apply to this organism.
Class: Metabolism > Amino acid metabolism

[Histidine biosynthesis, PRPP => histidine (module M00026, complete in this genome)]
1. 5-Phospho-alpha-D-ribose 1-diphosphate <=> 1-(5-Phospho-D-ribosyl)-ATP. 1-(5-Phospho-D-ribosyl)-ATP + Diphosphate <=> ATP + 5-Phospho-alpha-D-ribose 1-diphosphate (R01071, EC 2.4.2.17). Catalysed by ATP phosphoribosyltransferase: hisG (ETAA8_49860).
2. 1-(5-Phospho-D-ribosyl)-ATP => Phosphoribosyl-AMP. 1-(5-Phospho-D-ribosyl)-ATP + H2O <=> Phosphoribosyl-AMP + Diphosphate (R04035, EC 3.6.1.31). Catalysed by phosphoribosyl-ATP pyrophosphohydrolase: hisE (ETAA8_49870).
3. Phosphoribosyl-AMP => 5-(5-Phospho-D-ribosylaminoformimino)-1-(5-phosphoribosyl)-imidazole-4-carboxamide. Phosphoribosyl-AMP + H2O <=> 5-(5-Phospho-D-ribosylaminoformimino)-1-(5-phosphoribosyl)-imidazole-4-carboxamide (R04037, EC 3.5.4.19). Catalysed by phosphoribosyl-AMP cyclohydrolase: ETAA8_32250.
4. 5-(5-Phospho-D-ribosylaminoformimino)-1-(5-phosphoribosyl)-imidazole-4-carboxamide <=> N-(5'-Phospho-D-1'-ribulosylformimino)-5-amino-1-(5''-phospho-D-ribosyl)-4-imidazolecarboxamide (R04640, EC 5.3.1.16). Catalysed by phosphoribosylformimino-5-aminoimidazole carboxamide ribotide isomerase: hisA (ETAA8_04410), ETAA8_05550.
5. N-(5'-Phospho-D-1'-ribulosylformimino)-5-amino-1-(5''-phospho-D-ribosyl)-4-imidazolecarboxamide => D-erythro-1-(Imidazol-4-yl)glycerol 3-phosphate. N-(5'-Phospho-D-1'-ribulosylformimino)-5-amino-1-(5''-phospho-D-ribosyl)-4-imidazolecarboxamide + L-Glutamine <=> D-erythro-1-(Imidazol-4-yl)glycerol 3-phosphate + 1-(5'-Phosphoribosyl)-5-amino-4-imidazolecarboxamide + L-Glutamate (R04558, EC 4.3.2.10). Catalysed by imidazole glycerol-phosphate synthase subunit HisF: hisF (ETAA8_48100); imidazole glycerol-phosphate synthase subunit HisH: hisH1 (ETAA8_61120).
6. D-erythro-1-(Imidazol-4-yl)glycerol 3-phosphate => 3-(Imidazol-4-yl)-2-oxopropyl phosphate. D-erythro-1-(Imidazol-4-yl)glycerol 3-phosphate <=> 3-(Imidazol-4-yl)-2-oxopropyl phosphate + H2O (R03457, EC 4.2.1.19). Catalysed by imidazoleglycerol-phosphate dehydratase: hisB (ETAA8_54730).
7. 3-(Imidazol-4-yl)-2-oxopropyl phosphate <=> L-Histidinol phosphate. L-Histidinol phosphate + 2-Oxoglutarate <=> 3-(Imidazol-4-yl)-2-oxopropyl phosphate + L-Glutamate (R03243, EC 2.6.1.9). Catalysed by histidinol-phosphate aminotransferase: hisC (ETAA8_54720).
8. L-Histidinol phosphate => L-Histidinol. L-Histidinol phosphate + H2O <=> L-Histidinol + Orthophosphate (R03013, EC 3.1.3.15). Catalysed by histidinol-phosphatase: hisN (ETAA8_07740).
9. L-Histidinol => L-Histidinal. L-Histidinol + NAD+ <=> L-Histidinal + NADH + H+ (R03012, EC 1.1.1.23). Catalysed by histidinol dehydrogenase: hisD (ETAA8_54710).
10. L-Histidinal => L-Histidine. L-Histidinal + H2O + NAD+ <=> L-Histidine + NADH + H+ (R01163, EC 1.1.1.23). Catalysed by histidinol dehydrogenase: hisD.

[Further reactions]
* Imidazole-4-acetaldehyde => Imidazole-4-acetate. Imidazole-4-acetaldehyde + NAD+ + H2O <=> Imidazole-4-acetate + NADH + H+ (R04065, EC 1.2.1.3). Catalysed by aldehyde dehydrogenase (NAD+): betB (ETAA8_30520).
* N-Methylhistamine => Methylimidazole acetaldehyde. N-Methylhistamine + H2O + Oxygen <=> Methylimidazole acetaldehyde + Ammonia + Hydrogen peroxide (R04674, EC 1.4.3.4). Catalysed by monoamine oxidase: puo (ETAA8_67500).

[Modules complete in this genome]
* Histidine biosynthesis, PRPP => histidine (M00026)
